Pathway: One carbon pool by folate - Chitinophaga oryzae
KEGG pathway coy00670
Organism: Chitinophaga oryzae (Prokaryotes > Bacteria > Bacteroidota > Chitinophaga)
Derived from the reference map by orthology, which does not show that the pathway is active here.
Class: Metabolism > Metabolism of cofactors and vitamins

C1-unit interconversion, prokaryotes (module M00140, partly present):
Step 1: Tetrahydrofolate <=> 5,10-Methylenetetrahydrofolate. 5,10-Methylenetetrahydrofolate + Glycine + H2O <=> Tetrahydrofolate + L-Serine (R00945, EC 2.1.2.1). Catalysed by glycine hydroxymethyltransferase: HF329_28505.
Step 2: 5,10-Methylenetetrahydrofolate <=> 5,10-Methenyltetrahydrofolate. 5,10-Methylenetetrahydrofolate + NADP+ <=> 5,10-Methenyltetrahydrofolate + NADPH (R01220, EC 1.5.1.5). Catalysed by methylenetetrahydrofolate dehydrogenase (NADP+) / methenyltetrahydrofolate cyclohydrolase: folD (HF329_30155).
Step 3: 5,10-Methenyltetrahydrofolate <=> 10-Formyltetrahydrofolate. 5,10-Methenyltetrahydrofolate + H2O <=> 10-Formyltetrahydrofolate + H+ (R01655, EC 3.5.4.9). Catalysed by methylenetetrahydrofolate dehydrogenase (NADP+) / methenyltetrahydrofolate cyclohydrolase: folD.
Step 4: 10-Formyltetrahydrofolate <=> Tetrahydrofolate. Reaction R00943. No gene is listed for this step.

Further reactions:
- 5-Methyltetrahydrofolate <=> Tetrahydrofolate. 5-Methyltetrahydrofolate + L-Homocysteine <=> Tetrahydrofolate + L-Methionine (R00946, EC 2.1.1.13). Catalysed by 5-methyltetrahydrofolate--homocysteine methyltransferase: HF329_24545, metH (HF329_24550).
- Tetrahydrofolate <=> 5,10-Methylenetetrahydrofolate. [Protein]-S8-aminomethyldihydrolipoyllysine + Tetrahydrofolate <=> Dihydrolipoylprotein + 5,10-Methylenetetrahydrofolate + Ammonia (R04125, EC 2.1.2.10). Catalysed by glycine cleavage system T protein (aminomethyltransferase): gcvT (HF329_26075).
- 5,10-Methylenetetrahydrofolate <=> Dihydrofolate. dUMP + 5,10-Methylenetetrahydrofolate <=> Dihydrofolate + dTMP (R02101, EC 2.1.1.45). Catalysed by thymidylate synthase: HF329_32635.
- Dihydrofolate <=> Tetrahydrofolate. Tetrahydrofolate + NAD+ <=> Dihydrofolate + NADH + H+ (R00936, EC 1.5.1.3). Catalysed by dihydrofolate reductase: HF329_32640.
- Dihydrofolate <=> Tetrahydrofolate. Tetrahydrofolate + NADP+ <=> Dihydrofolate + NADPH + H+ (R00939, EC 1.5.1.3). Catalysed by dihydrofolate reductase: HF329_32640.
- 5,10-Methylenetetrahydrofolate => 5-Methyltetrahydrofolate. 5-Methyltetrahydrofolate + NAD+ <=> 5,10-Methylenetetrahydrofolate + NADH + H+ (R07168, EC 1.5.1.54). Catalysed by methylenetetrahydrofolate reductase (NADH): HF329_24705.
- 5,10-Methenyltetrahydrofolate => Folinic acid. Folinic acid <=> 5,10-Methenyltetrahydrofolate + H2O (R02300, EC 2.1.2.10). Catalysed by glycine cleavage system T protein (aminomethyltransferase): gcvT.
- Folinic acid => 5,10-Methenyltetrahydrofolate. ATP + Folinic acid + H+ <=> ADP + Orthophosphate + 5,10-Methenyltetrahydrofolate (R02301, EC 6.3.3.2). Catalysed by 5-formyltetrahydrofolate cyclo-ligase: HF329_06765.
- 5,10-Methenyltetrahydrofolate => Tetrahydrofolate. 5'-Phosphoribosylglycinamide + 5,10-Methenyltetrahydrofolate + H2O <=> 5'-Phosphoribosyl-N-formylglycinamide + Tetrahydrofolate (R04326, EC 2.1.2.2). Catalysed by phosphoribosylglycinamide formyltransferase 1: purN (HF329_26490).
- 10-Formyltetrahydrofolate => Tetrahydrofolate. 10-Formyltetrahydrofolate + H2O <=> Formate + Tetrahydrofolate (R00944, EC 3.5.1.10). Catalysed by formyltetrahydrofolate deformylase: purU (HF329_32250).
- 10-Formyltetrahydrofolate => Tetrahydrofolate. L-Methionyl-tRNA + 10-Formyltetrahydrofolate <=> Tetrahydrofolate + N-Formylmethionyl-tRNA (R03940, EC 2.1.2.9). Catalysed by methionyl-tRNA formyltransferase: HF329_18845, HF329_23600.
- 10-Formyltetrahydrofolate <=> Tetrahydrofolate. 10-Formyltetrahydrofolate + 5'-Phosphoribosylglycinamide <=> Tetrahydrofolate + 5'-Phosphoribosyl-N-formylglycinamide (R04325, EC 2.1.2.2). Catalysed by phosphoribosylglycinamide formyltransferase 1: purN.
- 10-Formyltetrahydrofolate <=> Tetrahydrofolate. 10-Formyltetrahydrofolate + 1-(5'-Phosphoribosyl)-5-amino-4-imidazolecarboxamide <=> Tetrahydrofolate + 1-(5'-Phosphoribosyl)-5-formamido-4-imidazolecarboxamide (R04560, EC 2.1.2.3). Catalysed by phosphoribosylaminoimidazolecarboxamide formyltransferase / IMP cyclohydrolase: purH (HF329_24340).
- Folate => Tetrahydrofolate. Tetrahydrofolate + 2 NAD+ <=> Folate + 2 NADH + 2 H+ (R00937, EC 1.5.1.3). Catalysed by dihydrofolate reductase: HF329_32640.
- Folate => Tetrahydrofolate. Tetrahydrofolate + 2 NADP+ <=> Folate + 2 NADPH + 2 H+ (R00940, EC 1.5.1.3). Catalysed by dihydrofolate reductase: HF329_32640.
- Folate <=> Dihydrofolate. Dihydrofolate + NAD+ <=> Folate + NADH + H+ (R02235, EC 1.5.1.3). Catalysed by dihydrofolate reductase: HF329_32640.
- Folate <=> Dihydrofolate. Dihydrofolate + NADP+ <=> Folate + NADPH + H+ (R02236, EC 1.5.1.3). Catalysed by dihydrofolate reductase: HF329_32640.

Modules complete in this genome:
- Tetrahydrofolate biosynthesis, GTP => THF (M00126)
- Methionine degradation (M00035)
- Glycine cleavage system (M00621)
